Lactucaxanthin biosynthesis

Organism: Vitis vinifera
Source: Plant Reactome R-VVN-1119492; GO: xanthophyll biosynthetic process (GO:0016123)

Inferred computationally, by protein orthology, from the curated rice pathway; names of forms and residue numbers follow that pathway's proteins.

Parent pathway: Secondary metabolism

Steps in order:

Step 1: epsilon-ring hydroxylase
Reaction: epsilon-carotene + O2 + hydrogen donor -> epsilon,epsilon-carotene-3-diol + H2O + hydrogen acceptor
Compartment: cytosol
Enzyme or catalyst: Vitvi08g01574
Leads to: step 2

Step 2: epsilon-ring hydroxylase
Reaction: epsilon,epsilon-carotene-3-diol + O2 + hydrogen donor -> lactucaxanthin + H2O + hydrogen acceptor
Compartment: cytosol
Enzyme or catalyst: Vitvi08g01574

Members (1): Vitvi08g01574